EMBL GEMs Spongiibacter tropicus DSM 19543: Transport, extracellular
Organism: Spongiibacter tropicus DSM 19543
25 reactions and 16 genes.
The model file names no subsystems; reactions are grouped by the subsystem or pathway that their identifiers have in BiGG, VMH, KEGG or MetaCyc, so a group may be only a fragment of its pathway.

1. Acetaldehyde reversible transport
   Acetaldehyde [extracellular space] <=> Acetaldehyde [cytosol]
   Genes: none (spontaneous)

2. L alanine reversible transport via proton symport
   L-Alanine [extracellular space] + H+ [extracellular space] <=> L-Alanine [cytosol] + H+ [cytosol]
   Genes: G411_RS0100090 or G411_RS0111630

3. Alanine-Sodium symporter
   L-Alanine [extracellular space] + Sodium [extracellular space] => L-Alanine [cytosol] + Sodium [cytosol]
   Genes: G411_RS0100090

4. L arganine reversible transport via proton symport
   L-Arginine [extracellular space] + H+ [extracellular space] => L-Arginine [cytosol] + H+ [cytosol]
   Genes: G411_RS0115820

5. ARGtiDF
   L-Arginine [extracellular space] <=> L-Arginine [cytosol]
   Genes: G411_RS0113200

6. Benzoate transport (diffusion)
   Benzoate [extracellular space] <=> Benzoate [cytosol]
   Genes: none (spontaneous)

7. Lysine/Cadaverine antiporter
   1,5-Diaminopentane [cytosol] + H+ [extracellular space] + L-Lysine [extracellular space] => H+ [cytosol] + L-Lysine [cytosol] + 1,5-Diaminopentane [extracellular space]

8. LYStiDF
   L-Lysine [extracellular space] <=> L-Lysine [cytosol]
   Genes: G411_RS0113200

9. Choline transport via proton symport
   Choline [extracellular space] + H+ [extracellular space] <=> Choline [cytosol] + H+ [cytosol]
   Genes: WP_022960440.1

10. CO2 transporter via diffusion
   CO2 [extracellular space] <=> CO2 [cytosol]
   Genes: none (spontaneous)

11. D lactate transport via proton symport
   H+ [extracellular space] + D-Lactate [extracellular space] <=> H+ [cytosol] + D-Lactate [cytosol]

12. Glycolate transport via proton symport, reversible
   Glycolate [extracellular space] + H+ [extracellular space] <=> Glycolate [cytosol] + H+ [cytosol]

13. Glycine reversible transport via proton symport
   Glycine [extracellular space] + H+ [extracellular space] <=> Glycine [cytosol] + H+ [cytosol]
   Genes: G411_RS0100090

14. H2O transport via diffusion
   H2O [extracellular space] <=> H2O [cytosol]
   Genes: none (spontaneous)

15. H2St
   Hydrogen sulfide [extracellular space] <=> Hydrogen sulfide [cytosol]
   Genes: none (spontaneous)

16. Potassium reversible transport  via proton symport
   H+ [extracellular space] + Potassium [extracellular space] => H+ [cytosol] + Potassium [cytosol]
   Genes: G411_RS19455 or G411_RS0109140 or WP_084495269.1

17. Sodium proton antiporter  HNA is 11
   Sodium [cytosol] + H+ [extracellular space] => H+ [cytosol] + Sodium [extracellular space]
   Genes: G411_RS0103385 or G411_RS0103390 or nhaC

18. Sodium proton antiporter (H:NA is 1.5)
   2 Sodium [cytosol] + 3 H+ [extracellular space] => 3 H+ [cytosol] + 2 Sodium [extracellular space]
   Genes: nhaB

19. Ammonia reversible transport
   Ammonium [extracellular space] <=> Ammonium [cytosol]
   Genes: G411_RS19060 (can also be spontaneous)

20. NO transport (diffusion)
   Nitric oxide [extracellular space] <=> Nitric oxide [cytosol]

21. O2 transport  diffusion
   O2 [extracellular space] <=> O2 [cytosol]
   Genes: none (spontaneous)

22. Ornithine transport via diffusion
   Ornithine [extracellular space] <=> Ornithine [cytosol]
   Genes: G411_RS0113200

23. Phosphate reversible transport via symport
   H+ [extracellular space] + Phosphate [extracellular space] <=> H+ [cytosol] + Phosphate [cytosol]
   Genes: G411_RS0110100 or G411_RS0109450

24. Spermidine transport out via proton antiport
   Spermidine [cytosol] + H+ [extracellular space] => H+ [cytosol] + Spermidine [extracellular space]
   Genes: G411_RS0101505

25. Xanthosine transport in via proton symport
   H+ [extracellular space] + Xanthosine [extracellular space] <=> H+ [cytosol] + Xanthosine [cytosol]